Mitophagy - animal - Gracilinanus agilis (agile gracile opossum)
KEGG pathway gas04137
Organism: Gracilinanus agilis (agile gracile opossum) (Eukaryotes > Animals > Mammals > Didelphimorphia)
Derived from the reference map by orthology, which does not show that the pathway is active here.
Class: Cellular Processes > Transport and catabolism

Mitochondria act as the energy powerhouse of the cell, and are essential for eukaryotic cells to grow and function normally. However, deleterious byproducts of oxidative phosphorylation process called reactive oxidative species (ROS) lead to mitochondrial dysfunction. If the damage is too excessive to be repaired, such mitochondria are selectively recognized and targeted for degradation by a specific mode of autophagy, termed mitophagy. The loss of the mitochondrial membrane potential can induce mitophagy, involving the kinase PINK1 and the E3 ligase Parkin. PINK1 serves as the sensor for the mitochondrial depolarization and recruits Parkin, followed by ubiquitin-dependent recruitment of mitophagy receptors. There are also several PINK1/Parkin-independent mitophagy pathways, in which a group of LIR-containing receptors are required in response to different stimuli. Mitophagy contributes to the maintenance of a healthy mitochondrial network and the prevention of programmed cell death.

Interactions and regulation (reference wiring, genes placed by orthology)
  AMFR activates the complex of UBA52 group (UBA52, RPS27A, UBC, 123231962 [RP-S27Ae], 123235713 [RP-S27Ae], 123235530 [UBB_C]) + MFN1 group (MFN1, MFN2, RHOT1, RHOT2, FKBP8, TOMM70) by ubiquitination.
  SMURF2/SMURF1 activates the complex of UBA52 group + MFN1 group by ubiquitination.
  TRAF2 activates the complex of UBA52 group + MFN1 group by ubiquitination.
  MARCHF5 activates the complex of UBA52 group + MFN1 group by ubiquitination.
  AMBRA1 activates PINK1 and 123253589 [HUWE1]/123253836 [HUWE1].
  PINK1 activates BCL2L1 by phosphorylation.
  BCL2L1 inhibits PGAM5.
  PGAM5 inhibits FUNDC1/123255413 [FUNDC1] by dephosphorylation.
  FUNDC1/123255413 [FUNDC1] binds GABARAPL2 group (GABARAPL2, GABARAPL1, GABARAP, MAP1LC3A, MAP1LC3B, MAP1LC3C, 123237778 [GABARAP]).
  123253589 [HUWE1]/123253836 [HUWE1] activates the complex of UBA52 group + MFN1 group by ubiquitination.
  The complex of PINK1 + TOMM40L/TOMM40 + TOMM70 + TOMM20L/TOMM20 + TOMM7 activates SIAH1, ARIH1 and BECN1.
  The complex of PINK1 + TOMM40L/TOMM40 + TOMM70 + TOMM20L/TOMM20 + TOMM7 activates PRKN by phosphorylation.
  ARIH1 activates the complex of UBA52 group + MFN1 group by ubiquitination.
  SIAH1 activates the complex of UBA52 group + MFN1 group by ubiquitination.
  PRKN activates the complex of UBA52 group + MFN1 group by ubiquitination.
  PRKN inhibits MFN2.
  MFN2 binds OPA1.
  MUL1 activates the complex of UBA52 group + MFN1 group by ubiquitination.
  TBK1 activates SQSTM1, CALCOCO2 and OPTN by phosphorylation.
  CALCOCO2 binds GABARAPL2 group.
  SQSTM1 binds GABARAPL2 group.
  OPTN binds GABARAPL2 group.
  USP8 activates PRKN.
  USP15 inhibits MFN1 group.
  MFN1 group binds TAX1BP1, SQSTM1, CALCOCO2, OPTN and NBR1.
  TAX1BP1 binds GABARAPL2 group.
  NBR1 binds GABARAPL2 group.
  USP30 inhibits MFN1 group.
  CSNK2A2/CSNK2A1/CSNK2B inhibits FUNDC1/123255413 [FUNDC1] by phosphorylation.
  SRC inhibits FUNDC1/123255413 [FUNDC1] by phosphorylation.
  ULK1 activates FUNDC1/123255413 [FUNDC1], BNIP3 and BNIP3L by phosphorylation.
  BNIP3L binds GABARAPL2 group.
  BNIP3 binds GABARAPL2 group.
  EIF2AK3 phosphorylates EIF2S1.
  EIF2S1 activates ATF4.
  ATF4 induces expression of PRKN.
  KRAS group (KRAS, NRAS, MRAS, RRAS, RRAS2, 123251828 [KRAS], 123232515 [NRAS]) indirectly activates HIF1A.
  HIF1A induces expression of BNIP3 and BNIP3L.
  MAPK9/MAPK8/MAPK10 activates JUN by phosphorylation.
  E2F1 induces expression of BNIP3.
  RELA represses expression of BNIP3.
  BCL2L13 binds GABARAPL2 group.
  FKBP8 binds GABARAPL2 group.
  MUL1 binds GABARAPL2 group.
  SAMM50 binds GABARAPL2 group.
  PHB2 binds GABARAPL2 group.
  NLRX1 binds GABARAPL2 group.
  MTX3/MTX2/MTX1 binds GABARAPL2 group.
  FOXO3 activates CITED2.
  CITED2 represses expression of BNIP3L.
  SP1 induces expression of BNIP3L.
  TP53 induces expression of BNIP3L.
  RABGEF1 activates RAB5A/RAB5B/RAB5C.
  The complex of MON1A/MON1B + CCZ1 activates RAB7A/RAB7B.
  PRKN indirectly activates MITF, TFEB and TFE3/123253591 [TFE3].
  FIS1 activates TBC1D15/TBC1D17.
  TBC1D15/TBC1D17 activates RAB7A/RAB7B.

Genes
  UBA52 (123232249): ubiquitin-60S ribosomal protein L40 [K02927]
  123231962: ubiquitin-40S ribosomal protein S27a-like [K02977]
  RPS27A (123234716): ubiquitin-40S ribosomal protein S27a [K02977]
  123235713: ubiquitin-40S ribosomal protein S27a-like [K02977]
  CSNK2A2 (123236712): casein kinase II subunit alpha' [K03097; EC 2.7.11.1]
  CSNK2A1 (123237390): casein kinase II subunit alpha isoform X1 [K03097; EC 2.7.11.1]
  CSNK2B (123245101): casein kinase II subunit beta [K03115]
  TRAF2 (123237194): TNF receptor-associated factor 2 isoform X1 [K03173; EC 2.3.2.27]
  EIF2S1 (123237723): eukaryotic translation initiation factor 2 subunit 1 [K03237]
  ATF4 (123250763): cyclic AMP-dependent transcription factor ATF-4 [K04374]
  MAPK9 (123237465): mitogen-activated protein kinase 9 isoform X1 [K04440; EC 2.7.11.24]
  MAPK8 (123238271): mitogen-activated protein kinase 8 [K04440; EC 2.7.11.24]
  MAPK10 (123251179): mitogen-activated protein kinase 10 isoform X1 [K04440; EC 2.7.11.24]
  JUN (123247656): transcription factor AP-1 isoform X1 [K04448]
  TP53 (123244534): cellular tumor antigen p53 [K04451]
  SIAH1 (123237320): E3 ubiquitin-protein ligase SIAH1 isoform X1 [K04506; EC 2.3.2.27]
  PRKN (123246664): E3 ubiquitin-protein ligase parkin [K04556; EC 2.3.2.31]
  BCL2L1 (123237395): bcl-2-like protein 1 isoform X1 [K04570]
  SMURF2 (123246232): E3 ubiquitin-protein ligase SMURF2 [K04678; EC 2.3.2.26]
  SMURF1 (123249621): E3 ubiquitin-protein ligase SMURF1 [K04678; EC 2.3.2.26]
  SP1 (123250447): transcription factor Sp1 [K04684]
  RELA (123251290): transcription factor p65 isoform X1 [K04735]
  TBK1 (123250320): serine/threonine-protein kinase TBK1 [K05410; EC 2.7.11.10]
  PINK1 (123240355): serine/threonine-protein kinase PINK1, mitochondrial [K05688; EC 2.7.11.1]
  SRC (123237408): proto-oncogene tyrosine-protein kinase Src isoform X1 [K05704; EC 2.7.10.2]
  MFN2 (123240313): mitofusin 2 [K06030; EC 3.6.5.-]
  SAMM50 (123249259): sorting and assembly machinery component 50 homolog [K07277]
  KRAS (123248684): GTPase KRas isoform X1 [K07827]
  123251828: GTPase KRas [K07827]
  123232515: GTPase NRas-like [K07828]
  NRAS (123247194): GTPase NRas [K07828]
  RRAS (123254538): ras-related protein R-Ras isoform X1 [K07829]
  RRAS2 (123252907): ras-related protein R-Ras2 [K07830]
  MRAS (123241522): ras-related protein M-Ras [K07831]
  RHOT1 (123244359): mitochondrial Rho GTPase 1 [K07870; EC 3.6.5.-]
  RHOT2 (123231264): mitochondrial Rho GTPase 2 [K07871; EC 3.6.5.-]
  RAB5A (123248760): ras-related protein Rab-5A [K07887]
  RAB5B (123248752): ras-related protein Rab-5B [K07888]
  RAB5C (123247994): ras-related protein Rab-5C [K07889]
  RAB7A (123241538): ras-related protein Rab-7a [K07897; EC 3.6.5.2]
  RAB7B (123244327): ras-related protein Rab-7b isoform X1 [K07898]
  HIF1A (123237751): hypoxia-inducible factor 1-alpha [K08268]
  BECN1 (123247908): beclin-1 [K08334]
  GABARAPL2 (123234573): gamma-aminobutyric acid receptor-associated protein-like 2 [K08341]
  123237778: GABA(A) receptor-associated protein [K08341]
  GABARAPL1 (123248924): gamma-aminobutyric acid receptor-associated protein-like 1 [K08341]
  GABARAP (123255324): GABA(A) receptor-associated protein [K08341]
  UBC (123232323): polyubiquitin-C [K08770]
  123235530: polyubiquitin-like [K08770]
  EIF2AK3 (123233149): eukaryotic translation initiation factor 2-alpha kinase 3 [K08860; EC 2.7.11.1]
  123253591: transcription factor E3 [K09105]
  TFE3 (123253993): transcription factor E3 [K09105]
  FOXO3 (123247693): forkhead box protein O3 [K09408]
  MITF (123247021): microphthalmia-associated transcription factor [K09455]
  FKBP8 (123244045): peptidyl-prolyl cis-trans isomerase FKBP8 [K09574; EC 5.2.1.8]
  MAP1LC3A (123235462): microtubule-associated proteins 1A/1B light chain 3A [K10435]
  MAP1LC3B (123236776): microtubule-associated proteins 1A/1B light chain 3B [K10435]
  MAP1LC3C (123248025): microtubule-associated proteins 1A/1B light chain 3C [K10435]
  123253589: E3 ubiquitin-protein ligase HUWE1 [K10592; EC 2.3.2.26]
  123253836: E3 ubiquitin-protein ligase HUWE1-like [K10592; EC 2.3.2.26]
  AMFR (123233652): E3 ubiquitin-protein ligase AMFR [K10636; EC 2.3.2.36]
  MARCHF5 (123238217): E3 ubiquitin-protein ligase MARCHF5 [K10660; EC 2.3.2.27]
  TOMM40L (123243852): mitochondrial import receptor subunit TOM40B isoform X1 [K11518]
  TOMM40 (123255423): mitochondrial import receptor subunit TOM40 homolog [K11518]
  USP8 (123237947): ubiquitin carboxyl-terminal hydrolase 8 [K11839; EC 3.4.19.12]
  USP30 (123245234): ubiquitin carboxyl-terminal hydrolase 30 [K11851; EC 3.4.19.12]
  ARIH1 (123232984): E3 ubiquitin-protein ligase ARIH1 [K11968; EC 2.3.2.31]
  NLRX1 (123239112): NLR family member X1 [K12653]
  VCP (123232306): transitional endoplasmic reticulum ATPase [K13525]
  SQSTM1 (123237461): sequestosome-1 isoform X1 [K14381]
  BNIP3 (123234407): BCL2/adenovirus E1B 19 kDa protein-interacting protein 3 [K15464]
  BNIP3L (123236651): BCL2\/adenovirus E1B 19 kDa protein-interacting protein 3-like [K15465]
  BCL2L13 (123250440): Bcl-2-like protein 13 [K15485]
  TFEB (123245570): transcription factor EB isoform X1 [K15590]
  PGAM5 (123232305): serine/threonine-protein phosphatase PGAM5, mitochondrial isoform X1 [K15637; EC 3.1.3.16]
  MUL1 (123243127): mitochondrial ubiquitin ligase activator of NFKB 1 [K15688; EC 2.3.2.27]
  OPA1 (123242794): dynamin-like 120 kDa protein, mitochondrial isoform X1 [K17079; EC 3.6.5.5]
  PHB2 (123250634): prohibitin-2 isoform X1 [K17081]
  E2F1 (123235468): transcription factor E2F1 [K17454]
  TOMM70 (123239531): mitochondrial import receptor subunit TOM70 [K17768]
  TOMM20L (123237765): TOMM20-like protein 1 [K17770]
  TOMM20 (123243685): mitochondrial import receptor subunit TOM20 homolog [K17770]
  TOMM7 (123249073): mitochondrial import receptor subunit TOM7 homolog [K17771]
  MTX3 (123231452): metaxin [K17776]
  MTX2 (123242192): metaxin [K17776]
  MTX1 (123255912): metaxin [K17776]
  ATG9A (123242742): autophagy-related protein 9A isoform X1 [K17907]
  ATG9B (123248772): autophagy-related protein 9B [K17907]
  FIS1 (123244728): mitochondrial fission 1 protein [K17969]
  AMBRA1 (123252025): activating molecule in BECN1-regulated autophagy protein 1 [K17985]
  FUNDC1 (123242438): FUN14 domain-containing protein 1 [K17986]
  123255413: FUN14 domain-containing protein 1 [K17986]
  NBR1 (123243733): next to BRCA1 gene 1 protein [K17987]
  TBC1D17 (123240710): TBC1 domain family member 17 [K19945]
  OPTN (123248623): optineurin isoform X1 [K19946]
  RABGEF1 (123244510): Rab5 GDP/GTP exchange factor [K20131]
  TBC1D15 (123250485): TBC1 domain family member 15 [K20168]
  MON1A (123230775): vacuolar fusion protein MON1 [K20195]
  MON1B (123254046): vacuolar fusion protein MON1 [K20195]
  USP15 (123249094): ubiquitin carboxyl-terminal hydrolase 15 isoform X1 [K21343; EC 3.4.19.12]
  TAX1BP1 (123248552): tax1-binding protein 1 isoform X1 [K21347]
  CALCOCO2 (123244044): calcium-binding and coiled-coil domain-containing protein 2 isoform X1 [K21348]
  MFN1 (123242833): mitofusin 1 [K21356; EC 3.6.5.-]
  ULK1 (123244556): serine/threonine-protein kinase ULK1 isoform X1 [K21357; EC 2.7.11.1]
  CITED2 (123245657): Cbp/p300-interacting transactivator 2 [K21361]
  CCZ1 (123234229): vacuolar fusion protein CCZ1, animal type [K27045]
